Menaquinone biosynthesis in Zobellella denitrificans F13-1

Genome GCF_002407485.1 (Gammaproteobacteria); 7 of 12 orthologous groups present.

- MenH, 2-succinyl-6-hydroxy-2,4-cyclohexadiene-1-carboxylate synthase (COG0596; EC 4.2.99.20): AN401_RS00225 (WP_096778231.1, 260 aa), AN401_RS03055 (WP_096778507.1, 287 aa), AN401_RS04910 (WP_096778676.1, 257 aa), AN401_RS11490 (WP_096779442.1, 281 aa), AN401_RS11685 (WP_096779460.1, 255 aa), AN401_RS14600 (WP_096779747.1, 282 aa), AN401_RS18480 (WP_096780149.1, 256 aa), AN401_RS18840 (WP_094038687.1, 319 aa)
  5-enolpyruvoyl-6-hydroxy-2-succinyl-cyclohex-3-ene-1-carboxylate = (1R,6R)-6-hydroxy-2-succinyl-cyclohexa-2,4-diene-1-carboxylate + pyruvate
- MenC, O-succinylbenzoate synthase (COG1441; EC 4.2.1.113): AN401_RS00245 (WP_094041259.1, 304 aa)
  (1R,6R)-6-hydroxy-2-succinyl-cyclohexa-2,4-diene-1-carboxylate = 2-succinylbenzoate + H2O
- MenE/FadK, O-succinylbenzoic acid-CoA ligase (COG0318; EC 6.2.1.26): AN401_RS09295 (WP_198401856.1, 953 aa), AN401_RS09610 (WP_096779190.1, 569 aa), AN401_RS17675 (WP_096780081.1, 539 aa)
  2-succinylbenzoate + ATP + CoA = 2-succinylbenzoyl-CoA + AMP + diphosphate
- FadM, 1,4-dihydroxy-2-naphthoyl-CoA hydrolase (COG0824; EC 3.1.2.28): AN401_RS01635 (WP_094040563.1, 146 aa), AN401_RS06185 (WP_094038975.1, 136 aa)
  1,4-dihydroxy-2-naphthoyl-CoA + H2O = 1,4-dihydroxy-2-naphthoate + CoA + H(+)
- MenA, 1,4-dihydroxy-2-naphthoate polyprenyltransferase (COG1575; EC 2.5.1.74): AN401_RS00250 (WP_096778234.1, 293 aa)
  an all-trans-polyprenyl diphosphate + 1,4-dihydroxy-2-naphthoate + H(+) = a 2-demethylmenaquinol + CO2 + diphosphate
- Add, 6-amino-6-deoxyfutalosine deaminase (COG1816; EC 3.5.4.40): AN401_RS08750 (WP_094039459.1, 340 aa), AN401_RS18885 (WP_096780190.1, 334 aa)
  6-amino-6-deoxyfutalosine + H2O + H(+) = futalosine + NH4(+)
- MtnN, Futalosine hydrolase (COG0775; EC 3.2.2.26): AN401_RS01505 (WP_094040335.1, 232 aa)
  futalosine + H2O = dehypoxanthine futalosine + hypoxanthine
Not found in this genome: MenF (COG1169), MenD (COG1165), MenB (COG0447), MqnA (COG1427), MqnD (COG2107)
